IMP biosynthesis via de novo pathway in Salegentibacter holothuriorum

Class: Purine metabolism. Proteins placed by automatic annotation (unreviewed entries).

Sub-pathway: IMP from 5-formamido-1-(5-phospho-D-ribosyl)imidazole-4-carboxamide
Step 1 of 1: IMP cyclohydrolase (EC 3.5.4.10); phosphoribosylaminoimidazolecarboxamide formyltransferase (EC 2.1.2.3). Genes: purH (SAMN05660776_1087, A0A1T5BCW0)
  IMP + H2O = 5-formamido-1-(5-phospho-D-ribosyl)imidazole-4-carboxamide [RHEA:18445]
  (6R)-10-formyltetrahydrofolate + 5-amino-1-(5-phospho-beta-D-ribosyl)imidazole-4-carboxamide = 5-formamido-1-(5-phospho-D-ribosyl)imidazole-4-carboxamide + (6S)-5,6,7,8-tetrahydrofolate [RHEA:22192]

Sub-pathway: N(1)-(5-phospho-D-ribosyl)glycinamide from 5-phospho-alpha-D-ribose 1-diphosphate
Step 2 of 2: phosphoribosylamine--glycine ligase (EC 6.3.4.13). Genes: purD (SAMN05660776_1504, A0A1T5BVC8)
  5-phospho-beta-D-ribosylamine + glycine + ATP = N(1)-(5-phospho-beta-D-ribosyl)glycinamide + ADP + phosphate + H(+) [RHEA:17453]

Sub-pathway: N(2)-formyl-N(1)-(5-phospho-D-ribosyl)glycinamide from N(1)-(5-phospho-D-ribosyl)glycinamide (10-formyl THF route)
Step 1 of 1: phosphoribosylglycinamide formyltransferase 1 (EC 2.1.2.2). Genes: purN (SAMN05660776_1469, A0A1T5BSZ1)
  N(1)-(5-phospho-beta-D-ribosyl)glycinamide + (6R)-10-formyltetrahydrofolate = N(2)-formyl-N(1)-(5-phospho-beta-D-ribosyl)glycinamide + (6S)-5,6,7,8-tetrahydrofolate + H(+) [RHEA:15053]

Sub-pathway: 5-amino-1-(5-phospho-D-ribosyl)imidazole from N(2)-formyl-N(1)-(5-phospho-D-ribosyl)glycinamide
Step 1 of 2: phosphoribosylformylglycinamidine synthase (EC 6.3.5.3). Genes: purL (SAMN05660776_0014, A0A1T5EHJ9)
  N(2)-formyl-N(1)-(5-phospho-beta-D-ribosyl)glycinamide + L-glutamine + ATP + H2O = 2-formamido-N(1)-(5-O-phospho-beta-D-ribosyl)acetamidine + L-glutamate + ADP + phosphate + H(+) [RHEA:17129]
Step 2 of 2: phosphoribosylformylglycinamidine cyclo-ligase (EC 6.3.3.1). Genes: SAMN05660776_2319 (A0A1T5D1X9)
  2-formamido-N(1)-(5-O-phospho-beta-D-ribosyl)acetamidine + ATP = 5-amino-1-(5-phospho-beta-D-ribosyl)imidazole + ADP + phosphate + H(+) [RHEA:23032]

Sub-pathway: 5-amino-1-(5-phospho-D-ribosyl)imidazole-4-carboxylate from 5-amino-1-(5-phospho-D-ribosyl)imidazole (N5-CAIR route)
Step 1 of 2: 5-(carboxyamino)imidazole ribonucleotide synthase (EC 6.3.4.18). Genes: purK (SAMN05660776_2963, A0A1T5E1K7)
  5-amino-1-(5-phospho-beta-D-ribosyl)imidazole + hydrogencarbonate + ATP = 5-carboxyamino-1-(5-phospho-D-ribosyl)imidazole + ADP + phosphate + 2 H(+) [RHEA:19317]
Step 2 of 2: 5-(carboxyamino)imidazole ribonucleotide mutase (EC 5.4.99.18). Genes: purE (SAMN05660776_2962, A0A1T5E1Y5)
  5-carboxyamino-1-(5-phospho-D-ribosyl)imidazole + H(+) = 5-amino-1-(5-phospho-D-ribosyl)imidazole-4-carboxylate [RHEA:13193]

Sub-pathway: 5-amino-1-(5-phospho-D-ribosyl)imidazole-4-carboxamide from 5-amino-1-(5-phospho-D-ribosyl)imidazole-4-carboxylate
Step 1 of 2: phosphoribosylaminoimidazolesuccinocarboxamide synthase (EC 6.3.2.6). Genes: purC (SAMN05660776_0950, A0A1T5AY56)
  5-amino-1-(5-phospho-D-ribosyl)imidazole-4-carboxylate + L-aspartate + ATP = (2S)-2-[5-amino-1-(5-phospho-beta-D-ribosyl)imidazole-4-carboxamido]succinate + ADP + phosphate + 2 H(+) [RHEA:22628]
Step 2 of 2: adenylosuccinate lyase (EC 4.3.2.2). Genes: SAMN05660776_0581 (A0A1T5AIC1)
  (2S)-2-[5-amino-1-(5-phospho-beta-D-ribosyl)imidazole-4-carboxamido]succinate = 5-amino-1-(5-phospho-beta-D-ribosyl)imidazole-4-carboxamide + fumarate [RHEA:23920]
  N(6)-(1,2-dicarboxyethyl)-AMP = fumarate + AMP [RHEA:16853]

Sub-pathway: formate from 10-formyl-5,6,7,8-tetrahydrofolate
Step 1 of 1: formyltetrahydrofolate deformylase (EC 3.5.1.10). Genes: purU (SAMN05660776_2327, A0A1T5D2C1)
  (6R)-10-formyltetrahydrofolate + H2O = (6S)-5,6,7,8-tetrahydrofolate + formate + H(+) [RHEA:19833]
